One subsystem of EMBL GEMs Actinoplanes friuliensis DSM 7358, a genome-scale metabolic model of Actinoplanes friuliensis DSM 7358: 3 reactions and 6 genes.
The model file names no subsystems; reactions are grouped by the subsystem or pathway that their identifiers have in BiGG, VMH, KEGG or MetaCyc, so a group may be only a fragment of its pathway.

reaction | equation | compartment | EC | gene rule | PMID
Alcohol dehydrogenase  glycerol  NADP | D-Glyceraldehyde + H+ + NADPH -> Glycerol + NADP+ | cytosol | 1.1.1.72 | WP_023561476.1 or WP_084298443.1 | -
Dihydroxyacetone kinase | ATP + Dihydroxyacetone -> ADP + Dihydroxyacetone phosphate + H+ | cytosol | 2.7.1.29 | WP_041841920.1 or WP_084297893.1 | -
D-Glyceraldehyde dehydrogenase | D-Glyceraldehyde + H2O + NAD+ -> (R)-Glycerate + 2 H+ + NADH | cytosol | 1.2.1.3 | WP_023358960.1 or WP_023562489.1 | -

Genes: WP_023561476.1, WP_084298443.1, WP_041841920.1, WP_084297893.1, WP_023358960.1, WP_023562489.1

Subsystem: Glycerolipid metabolism